Transport, extracellular in Actinomyces massiliensis F0489
Subsystem of AGORA2 Actinomyces massiliensis F0489, a genome-scale metabolic model of Actinomyces massiliensis F0489, version 2.01. It holds 127 reactions and 76 genes.

1. meso-2,6-Diaminoheptanedioate transport via proton symport, reversible
   meso-2,6-Diaminoheptanedioate [extracellular space] + proton [extracellular space] <-> meso-2,6-Diaminoheptanedioate [cytosol] + proton [cytosol]

2. 4-Hydroxybenzoate transport via proton symport
   4-hydroxybenzoate [extracellular space] + proton [extracellular space] <-> 4-hydroxybenzoate [cytosol] + proton [cytosol]

3. N-Acetyl-D-glucosamine transport via PEP:Pyr PTS, EC 2.7.1.69
   N-acetyl-D-glucosamine [extracellular space] + Phosphoenolpyruvate [cytosol] -> N-acetyl-D-glucosamine 6-phosphate(2-) [cytosol] + Pyruvate [cytosol]
   Genes: HMPREF1318_RS03790 and HMPREF1318_RS03790 and unknown gene and (HMPREF1318_RS03815 or HMPREF1318_RS11760)

4. acetate transporter
   Acetate [extracellular space] <-> Acetate [cytosol]

5. Adenosylcobalamin transport via ABC system
   Adenosylcobalamin [extracellular space] + ATP [cytosol] + Water [cytosol] -> Adenosylcobalamin [cytosol] + ADP [cytosol] + proton [cytosol] + hydrogenphosphate [cytosol]
   Genes: HMPREF1318_RS12065 and unknown genes

6. L-alanyl-L-aspartate transport via ABC system
   L-alanyl-L-aspartate [extracellular space] + ATP [cytosol] + Water [cytosol] -> ADP [cytosol] + L-alanyl-L-aspartate [cytosol] + proton [cytosol] + hydrogenphosphate [cytosol]
   Genes: HMPREF1318_RS11610 or HMPREF1318_RS11615 or HMPREF1318_RS04995 or HMPREF1318_RS07570

7. L-alanyl-L-glutamine transport via ABC system
   L-alanyl-L-glutamine [extracellular space] + ATP [cytosol] + Water [cytosol] -> ADP [cytosol] + L-alanyl-L-glutamine [cytosol] + proton [cytosol] + hydrogenphosphate [cytosol]
   Genes: HMPREF1318_RS11610 or HMPREF1318_RS11615 or HMPREF1318_RS04995 or HMPREF1318_RS07570

8. L-alanyl-L-glutamate transport via ABC system
   L-alanyl-L-glutamate [extracellular space] + ATP [cytosol] + Water [cytosol] -> ADP [cytosol] + L-alanyl-L-glutamate [cytosol] + proton [cytosol] + hydrogenphosphate [cytosol]
   Genes: HMPREF1318_RS11610 or HMPREF1318_RS11615 or HMPREF1318_RS04995 or HMPREF1318_RS07570

9. L-alanylglycine transport via ABC system
   L-alanylglycine [extracellular space] + ATP [cytosol] + Water [cytosol] -> ADP [cytosol] + L-alanylglycine [cytosol] + proton [cytosol] + hydrogenphosphate [cytosol]
   Genes: HMPREF1318_RS11610 or HMPREF1318_RS11615 or HMPREF1318_RS04995 or HMPREF1318_RS07570

10. L-alanyl-L-histidine transport via ABC system
   L-alanyl-L-histidine [extracellular space] + ATP [cytosol] + Water [cytosol] -> ADP [cytosol] + L-alanyl-L-histidine [cytosol] + proton [cytosol] + hydrogenphosphate [cytosol]
   Genes: HMPREF1318_RS11610 or HMPREF1318_RS11615 or HMPREF1318_RS04995 or HMPREF1318_RS07570

11. L-alanyl-L-leucine transport via ABC system
   L-alanyl-L-leucine [extracellular space] + ATP [cytosol] + Water [cytosol] -> ADP [cytosol] + L-alanyl-L-leucine [cytosol] + proton [cytosol] + hydrogenphosphate [cytosol]
   Genes: HMPREF1318_RS11610 or HMPREF1318_RS11615 or HMPREF1318_RS04995 or HMPREF1318_RS07570

12. L-alanyl-L-threonine transport via ABC system
   L-alanyl-L-threonine [extracellular space] + ATP [cytosol] + Water [cytosol] -> ADP [cytosol] + L-alanyl-L-threonine [cytosol] + proton [cytosol] + hydrogenphosphate [cytosol]
   Genes: HMPREF1318_RS11610 or HMPREF1318_RS11615 or HMPREF1318_RS04995 or HMPREF1318_RS07570

13. Alanine-Sodium symporter
   L-alanine [extracellular space] + Sodium [extracellular space] <-> L-alanine [cytosol] + Sodium [cytosol]
   Genes: HMPREF1318_RS10850 or HMPREF1318_RS10865

14. Allatoin transport in via proton symport
   Allantoin [extracellular space] + proton [extracellular space] <-> Allantoin [cytosol] + proton [cytosol]
   Genes: HMPREF1318_RS04715 or HMPREF1318_RS04760

15. arbutin transport via PEP:Pyr PTS
   Arbutin [extracellular space] + Phosphoenolpyruvate [cytosol] -> Arbutin 6-phosphate [cytosol] + Pyruvate [cytosol]
   Genes: HMPREF1318_RS07515 and HMPREF1318_RS07515 and unknown gene and HMPREF1318_RS07515 and (HMPREF1318_RS03815 or HMPREF1318_RS11760)

16. L-arabinose transport via ABC system, EC 3.6.3.17
   L-arabinose [extracellular space] + ATP [cytosol] + Water [cytosol] -> ADP [cytosol] + L-arabinose [cytosol] + proton [cytosol] + hydrogenphosphate [cytosol]
   Genes: unknown gene and HMPREF1318_RS10585 and unknown gene

17. L-asparagine reversible transport via proton symport
   L-asparagine [extracellular space] + proton [extracellular space] <-> L-asparagine [cytosol] + proton [cytosol]

18. Biotin transport via ABC system
   ATP [cytosol] + Biotin [extracellular space] + Water [cytosol] -> ADP [cytosol] + Biotin [cytosol] + proton [cytosol] + hydrogenphosphate [cytosol]
   Genes: HMPREF1318_RS05010

19. Calcium transport via proton antiport, irreversible
   calcium(2+) [extracellular space] + proton [cytosol] -> calcium(2+) [cytosol] + proton [extracellular space]

20. Cob(1)alamin transport via ABC system, EC 3.6.3.33
   ATP [cytosol] + Cob(I)alamin [extracellular space] + Water [cytosol] -> ADP [cytosol] + Cob(I)alamin [cytosol] + proton [cytosol] + hydrogenphosphate [cytosol]
   Genes: HMPREF1318_RS12065 and unknown genes

21. Cob(II)alamin transport via ABC system
   ATP [cytosol] + Cob(II)alamin [extracellular space] + Water [cytosol] -> ADP [cytosol] + Cob(II)alamin [cytosol] + proton [cytosol] + hydrogenphosphate [cytosol]
   Genes: HMPREF1318_RS12065 and unknown genes

22. cadmium transport out via ABC system, EC 3.6.3.3, 3.6.3.46
   ATP [cytosol] + Cadmium [cytosol] + Water [cytosol] -> ADP [cytosol] + Cadmium [extracellular space] + proton [cytosol] + hydrogenphosphate [cytosol]
   Genes: HMPREF1318_RS06740 or HMPREF1318_RS09805 or HMPREF1318_RS12865 or HMPREF1318_RS12860 or HMPREF1318_RS12645

23. cadmium transport out via antiport, reversible
   Cadmium [cytosol] + proton [extracellular space] + potassium [extracellular space] <-> Cadmium [extracellular space] + proton [cytosol] + potassium [cytosol]
   Genes: HMPREF1318_RS08935

24. potassium transport via uniport reversible (facilitated diffusion)
   potassium [extracellular space] <-> potassium [cytosol]

25. potassium proton antiporter irreversible
   proton [extracellular space] + potassium [cytosol] -> proton [cytosol] + potassium [extracellular space]
   Genes: HMPREF1318_RS13365 or (HMPREF1318_RS13425 or HMPREF1318_RS13430 or HMPREF1318_RS13345)

26. Zinc transport out via antiport
   proton [extracellular space] + potassium [extracellular space] + Zinc [cytosol] <-> proton [cytosol] + potassium [cytosol] + Zinc [extracellular space]
   Genes: HMPREF1318_RS08935

27. zinc transport via ABC system, EC 3.6.3.5
   ATP [cytosol] + Water [cytosol] + Zinc [extracellular space] -> ADP [cytosol] + proton [cytosol] + hydrogenphosphate [cytosol] + Zinc [cytosol]
   Genes: (HMPREF1318_RS13710 or HMPREF1318_RS00755) and HMPREF1318_RS13720 and HMPREF1318_RS13715

28. L-cysteinylglycine transport via ABC system
   ATP [cytosol] + L-cysteinylglycine [extracellular space] + Water [cytosol] -> ADP [cytosol] + L-cysteinylglycine [cytosol] + proton [cytosol] + hydrogenphosphate [cytosol]
   Genes: HMPREF1318_RS11610 or HMPREF1318_RS11615 or HMPREF1318_RS04995 or HMPREF1318_RS07570

29. choline transport via proton symport, reversible
   Choline [extracellular space] + proton [extracellular space] <-> Choline [cytosol] + proton [cytosol]
   Genes: HMPREF1318_RS12090

30. CO2 Transporter via Diffusion
   Carbon dioxide [extracellular space] <-> Carbon dioxide [cytosol]

31. cobalt transport in/out via permease (no H+)
   Co2+ [cytosol] <-> Co2+ [extracellular space]
   Genes: HMPREF1318_RS07260

32. cytosine transport inout via proton symporter
   cytosine [extracellular space] + proton [extracellular space] <-> cytosine [cytosol] + proton [cytosol]
   Genes: HMPREF1318_RS04760 or HMPREF1318_RS04715

33. D-Alanine Transport via Proton Symport
   D-alanine [extracellular space] + proton [extracellular space] <-> D-alanine [cytosol] + proton [cytosol]
   Genes: HMPREF1318_RS09885 or (unknown gene and HMPREF1318_RS09885)

34. Dextrin uptake via ABC transporter
   ATP [cytosol] + Dextrin [extracellular space] + Water [cytosol] -> ADP [cytosol] + Dextrin [cytosol] + proton [cytosol] + hydrogenphosphate [cytosol]

35. d_Serine transport via proton symport
   proton [extracellular space] + D-serine [extracellular space] <-> proton [cytosol] + D-serine [cytosol]
   Genes: HMPREF1318_RS09885

36. D-Lactate Transport via Proton Symport
   proton [extracellular space] + D-lactate [extracellular space] <-> proton [cytosol] + D-lactate [cytosol]

37. iron (II) transport via ABC system
   ATP [cytosol] + Fe2+ [extracellular space] + Water [cytosol] -> ADP [cytosol] + Fe2+ [cytosol] + proton [cytosol] + hydrogenphosphate [cytosol]
   Genes: HMPREF1318_RS05965

38. iron (III) transport via ABC system, EC 3.6.3.30
   ATP [cytosol] + Fe3+ [extracellular space] + Water [cytosol] -> ADP [cytosol] + Fe3+ [cytosol] + proton [cytosol] + hydrogenphosphate [cytosol]

39. iron III transport
   Fe3+ [extracellular space] -> Fe3+ [cytosol]
   Genes: HMPREF1318_RS01385 and HMPREF1318_RS10315

40. Folate Transport via Proton Symport
   Folate [extracellular space] + proton [extracellular space] <-> Folate [cytosol] + proton [cytosol]

41. formate transport via diffusion
   Formate [extracellular space] <-> Formate [cytosol]

42. D-fructose transport via PEP:Pyr PTS
   D-Fructose [extracellular space] + Phosphoenolpyruvate [cytosol] -> D-Fructose 1-phosphate [cytosol] + Pyruvate [cytosol]
   Genes: HMPREF1318_RS02640 and HMPREF1318_RS02640 and unknown gene and (HMPREF1318_RS03815 or HMPREF1318_RS11760) and HMPREF1318_RS02640

43. fumarate irreversible transport via symport
   Fumarate [extracellular space] + proton [extracellular space] -> Fumarate [cytosol] + proton [cytosol]

44. Galactitol transport via PEP:Pyr PTS
   galactitol [extracellular space] + Phosphoenolpyruvate [cytosol] -> Galactitol 1-phosphate [cytosol] + Pyruvate [cytosol]
   Genes: unknown genes and (HMPREF1318_RS11760 or HMPREF1318_RS03815) and unknown gene

45. D-galactose transport via ABC system, EC 3.6.3.17
   ATP [cytosol] + D-Galactose [extracellular space] + Water [cytosol] -> ADP [cytosol] + D-Galactose [cytosol] + proton [cytosol] + hydrogenphosphate [cytosol]

46. Galactose Transport (Uniport)
   D-Galactose [extracellular space] <-> D-Galactose [cytosol]

47. D-glucosamine transport via PEP:Pyr PTS
   D-Glucosamine [extracellular space] + Phosphoenolpyruvate [cytosol] -> D-Glucosamine 6-phosphate [cytosol] + Pyruvate [cytosol]
   Genes: (HMPREF1318_RS03815 or HMPREF1318_RS11760) and unknown gene

48. D-glucose transport via ABC system, EC 3.6.3.17
   ATP [cytosol] + D-glucose [extracellular space] + Water [cytosol] -> ADP [cytosol] + D-glucose [cytosol] + proton [cytosol] + hydrogenphosphate [cytosol]
   Genes: unknown genes and HMPREF1318_RS10585

49. D-glucose transport via PEP:Pyr PTS
   D-glucose [extracellular space] + Phosphoenolpyruvate [cytosol] -> D-Glucose 6-phosphate [cytosol] + Pyruvate [cytosol]
   Genes: unknown genes and (HMPREF1318_RS03815 or HMPREF1318_RS11760) and unknown genes

50. L-glutamine transport via ABC system, EC 3.6.3.21
   ATP [cytosol] + L-glutamine [extracellular space] + Water [cytosol] -> ADP [cytosol] + L-glutamine [cytosol] + proton [cytosol] + hydrogenphosphate [cytosol]
   Genes: unknown gene and HMPREF1318_RS07360 and unknown gene

51. L-glutamate transport via proton symport, reversible
   L-glutamate [extracellular space] + proton [extracellular space] <-> L-glutamate [cytosol] + proton [cytosol]
   Genes: HMPREF1318_RS04355

52. Glycyl-L-asparagine transport via ABC system
   ATP [cytosol] + Glycyl-L-asparagine [extracellular space] + Water [cytosol] -> ADP [cytosol] + Glycyl-L-asparagine [cytosol] + proton [cytosol] + hydrogenphosphate [cytosol]
   Genes: HMPREF1318_RS11610 or HMPREF1318_RS11615 or HMPREF1318_RS04995 or HMPREF1318_RS07570

53. Glycyl-L-aspartate transport via ABC system
   ATP [cytosol] + Glycyl-L-aspartate [extracellular space] + Water [cytosol] -> ADP [cytosol] + Glycyl-L-aspartate [cytosol] + proton [cytosol] + hydrogenphosphate [cytosol]
   Genes: HMPREF1318_RS11610 or HMPREF1318_RS11615 or HMPREF1318_RS04995 or HMPREF1318_RS07570

54. Glycine betaine transport via ABC system
   ATP [cytosol] + glycine betaine [extracellular space] + Water [cytosol] -> ADP [cytosol] + glycine betaine [cytosol] + proton [cytosol] + hydrogenphosphate [cytosol]
   Genes: (HMPREF1318_RS01790 or HMPREF1318_RS07845) or HMPREF1318_RS01775 or HMPREF1318_RS01780

55. sn-Glycerol 3-phosphate transport via ABC system, EC 3.6.3.20
   ATP [cytosol] + Glycerol 3-phosphate [extracellular space] + Water [cytosol] -> ADP [cytosol] + Glycerol 3-phosphate [cytosol] + proton [cytosol] + hydrogenphosphate [cytosol]
   Genes: HMPREF1318_RS09505

56. Gly-Cys ABC transporter
   ATP [cytosol] + Gly-Cys [extracellular space] + Water [cytosol] -> ADP [cytosol] + Gly-Cys [cytosol] + proton [cytosol] + hydrogenphosphate [cytosol]
   Genes: HMPREF1318_RS11610 or HMPREF1318_RS11615 or HMPREF1318_RS04995 or HMPREF1318_RS07570

57. Glycyl-L-glutamine transport via ABC system
   ATP [cytosol] + Glycyl-L-glutamine [extracellular space] + Water [cytosol] -> ADP [cytosol] + Glycyl-L-glutamine [cytosol] + proton [cytosol] + hydrogenphosphate [cytosol]
   Genes: HMPREF1318_RS11610 or HMPREF1318_RS11615 or HMPREF1318_RS04995 or HMPREF1318_RS07570

58. Glycyl-L-glutamate transport via ABC system
   ATP [cytosol] + Glycyl-L-glutamate [extracellular space] + Water [cytosol] -> ADP [cytosol] + Glycyl-L-glutamate [cytosol] + proton [cytosol] + hydrogenphosphate [cytosol]
   Genes: HMPREF1318_RS11610 or HMPREF1318_RS11615 or HMPREF1318_RS04995 or HMPREF1318_RS07570

59. Transport of Glycylleucine by the Apical Pept1 Amino Acid Transporters
   Glycylleucine [extracellular space] + proton [extracellular space] -> Glycylleucine [cytosol] + proton [cytosol]
   Genes: HMPREF1318_RS11610 or HMPREF1318_RS11615 or HMPREF1318_RS04995 or HMPREF1318_RS07570

60. Glycyl-L-methionine transport via ABC system
   ATP [cytosol] + Glycyl-L-methionine [extracellular space] + Water [cytosol] -> ADP [cytosol] + Glycyl-L-methionine [cytosol] + proton [cytosol] + hydrogenphosphate [cytosol]
   Genes: HMPREF1318_RS11610 or HMPREF1318_RS11615 or HMPREF1318_RS04995 or HMPREF1318_RS07570

61. Glycyl-L-phenylalanine transport via ABC system
   ATP [cytosol] + Glycylphenylalanine [extracellular space] + Water [cytosol] -> ADP [cytosol] + Glycylphenylalanine [cytosol] + proton [cytosol] + hydrogenphosphate [cytosol]
   Genes: HMPREF1318_RS11610 or HMPREF1318_RS11615 or HMPREF1318_RS04995 or HMPREF1318_RS07570

62. Glycyl-L-proline transport via ABC system
   ATP [cytosol] + Glycylproline [extracellular space] + Water [cytosol] -> ADP [cytosol] + Glycylproline [cytosol] + proton [cytosol] + hydrogenphosphate [cytosol]
   Genes: HMPREF1318_RS11610 or HMPREF1318_RS11615 or HMPREF1318_RS04995 or HMPREF1318_RS07570

63. Glycyl-L-tyrosine transport via ABC system
   ATP [cytosol] + Glycyl-L-tyrosine [extracellular space] + Water [cytosol] -> ADP [cytosol] + Glycyl-L-tyrosine [cytosol] + proton [cytosol] + hydrogenphosphate [cytosol]
   Genes: HMPREF1318_RS11610 or HMPREF1318_RS11615 or HMPREF1318_RS04995 or HMPREF1318_RS07570

64. Glycine Reversible Transport via Proton Symport
   Glycine [extracellular space] + proton [extracellular space] <-> Glycine [cytosol] + proton [cytosol]
   Genes: HMPREF1318_RS09885

65. H2O Transport via Diffusion
   Water [extracellular space] <-> Water [cytosol]

66. Heme transport via ABC system, EC 3.6.3.41
   ATP [cytosol] + Water [cytosol] + Protoheme [extracellular space] -> ADP [cytosol] + proton [cytosol] + Protoheme [cytosol] + hydrogenphosphate [cytosol]

67. Mercury (Hg+2) ABC transporter
   ATP [cytosol] + Water [cytosol] + Hg2+ [cytosol] -> ADP [cytosol] + proton [cytosol] + Hg2+ [extracellular space] + hydrogenphosphate [cytosol]
   Genes: HMPREF1318_RS12645 or HMPREF1318_RS06740 or HMPREF1318_RS09805 or HMPREF1318_RS12860 or HMPREF1318_RS12865

68. Hypoxanthine Transport
   Hypoxanthine [extracellular space] <-> Hypoxanthine [cytosol]
   Genes: HMPREF1318_RS12810

69. L-isoleucine reversible transport via proton symport
   proton [extracellular space] + L-isoleucine [extracellular space] <-> proton [cytosol] + L-isoleucine [cytosol]
   Genes: HMPREF1318_RS11060

70. Transport of Inositol via Proton Symport, EC 2.6.1.42
   proton [extracellular space] + myo-inositol [extracellular space] <-> proton [cytosol] + myo-inositol [cytosol]
   Genes: HMPREF1318_RS06820

71. Lactulose transport via proton symport
   proton [extracellular space] + Lactulose [extracellular space] <-> proton [cytosol] + Lactulose [cytosol]

72. lactose transport via ABC system (import)
   ATP [cytosol] + Water [cytosol] + Lactose [extracellular space] -> ADP [cytosol] + proton [cytosol] + Lactose [cytosol] + hydrogenphosphate [cytosol]

73. L-leucine reversible transport via proton symport
   proton [extracellular space] + L-leucine [extracellular space] <-> proton [cytosol] + L-leucine [cytosol]
   Genes: HMPREF1318_RS11060

74. L-Lactate Reversible Transport via Proton Symport
   proton [extracellular space] + L-lactate [extracellular space] <-> proton [cytosol] + L-lactate [cytosol]
   Genes: HMPREF1318_RS14225

75. maltohexaose transport via ABC system
   ATP [cytosol] + Water [cytosol] + Maltohexaose [extracellular space] -> ADP [cytosol] + proton [cytosol] + Maltohexaose [cytosol] + hydrogenphosphate [cytosol]
   Genes: HMPREF1318_RS09360 or HMPREF1318_RS09355 or (HMPREF1318_RS13260 or HMPREF1318_RS09365)

76. Maltotriose transport via ABC system, EC 3.6.3
   ATP [cytosol] + Water [cytosol] + maltotriose [extracellular space] -> ADP [cytosol] + proton [cytosol] + maltotriose [cytosol] + hydrogenphosphate [cytosol]
   Genes: HMPREF1318_RS09360 and unknown gene and (HMPREF1318_RS09365 or HMPREF1318_RS13260) and HMPREF1318_RS09355

77. maltose transport via ABC system, EC 3.6.3.19
   ATP [cytosol] + Water [cytosol] + Maltose [extracellular space] -> ADP [cytosol] + proton [cytosol] + Maltose [cytosol] + hydrogenphosphate [cytosol]
   Genes: (HMPREF1318_RS10585 and unknown genes or (HMPREF1318_RS09360 and HMPREF1318_RS09355 and (HMPREF1318_RS09365 or HMPREF1318_RS13260))

78. maltose transport via PEP:Pyr PTS
   Maltose [extracellular space] + Phosphoenolpyruvate [cytosol] -> Maltose 6-phosphate [cytosol] + Pyruvate [cytosol]
   Genes: unknown gene and (HMPREF1318_RS03815 or HMPREF1318_RS11760) and unknown genes

79. mannose transport via ABC transporter
   ATP [cytosol] + Water [cytosol] + D-Mannose [extracellular space] -> ADP [cytosol] + proton [cytosol] + D-Mannose [cytosol] + hydrogenphosphate [cytosol]

80. D-mannose transport via PEP:Pyr PTS
   D-Mannose [extracellular space] + Phosphoenolpyruvate [cytosol] -> D-Mannose 6-phosphate [cytosol] + Pyruvate [cytosol]
   Genes: HMPREF1318_RS09425 or ((HMPREF1318_RS03815 or HMPREF1318_RS11760) and unknown genes and HMPREF1318_RS09420)

81. L-methionyl-L-alanine transport via ABC system
   ATP [cytosol] + Water [cytosol] + L-methionyl-L-alanine [extracellular space] -> ADP [cytosol] + proton [cytosol] + L-methionyl-L-alanine [cytosol] + hydrogenphosphate [cytosol]
   Genes: HMPREF1318_RS11610 or HMPREF1318_RS11615 or HMPREF1318_RS04995 or HMPREF1318_RS07570

82. D-methionine transport via ABC system
   ATP [cytosol] + Water [cytosol] + D-Methionine [extracellular space] -> ADP [cytosol] + proton [cytosol] + D-Methionine [cytosol] + hydrogenphosphate [cytosol]
   Genes: HMPREF1318_RS09560 and unknown gene and HMPREF1318_RS09565

83. L-methionine S-oxide transport via ABC system
   ATP [cytosol] + Water [cytosol] + L-Methionine Sulfoxide [extracellular space] -> ADP [cytosol] + proton [cytosol] + L-Methionine Sulfoxide [cytosol] + hydrogenphosphate [cytosol]
   Genes: HMPREF1318_RS09560 and unknown gene and HMPREF1318_RS09565

84. L-methionine R-oxide transport via ABC system
   ATP [cytosol] + Water [cytosol] + L-methionine-R-sulfoxide [extracellular space] -> ADP [cytosol] + proton [cytosol] + L-methionine-R-sulfoxide [cytosol] + hydrogenphosphate [cytosol]
   Genes: HMPREF1318_RS09565 and unknown gene and HMPREF1318_RS09560

85. L-methionine transport via ABC system
   ATP [cytosol] + Water [cytosol] + L-methionine [extracellular space] -> ADP [cytosol] + proton [cytosol] + L-methionine [cytosol] + hydrogenphosphate [cytosol]
   Genes: unknown gene and HMPREF1318_RS09560 and HMPREF1318_RS09565

86. Menaquinone secretion (menaquinone 7)
   Menaquinone 7 [extracellular space] -> Menaquinone 7 [cytosol]

87. mannitol transport via PEP:Pyr PTS
   D-Mannitol [extracellular space] + Phosphoenolpyruvate [cytosol] -> D-Mannitol 1-phosphate [cytosol] + Pyruvate [cytosol]
   Genes: unknown gene and (HMPREF1318_RS03815 or HMPREF1318_RS11760) and unknown genes

88. manganese transport in via proton symport
   proton [extracellular space] + Mn2+ [extracellular space] -> proton [cytosol] + Mn2+ [cytosol]

89. Sodium Proton Antiporter (H:Na Is 1:1)
   proton [extracellular space] + Sodium [cytosol] <-> proton [cytosol] + Sodium [extracellular space]
   Genes: HMPREF1318_RS13800 or HMPREF1318_RS07265 or (HMPREF1318_RS07265 and HMPREF1318_RS07915)

90. Transport of Ammonium ion, EC 3.2.1.18
   Ammonium [extracellular space] <-> Ammonium [cytosol]

91. NMN permease
   NMN [extracellular space] -> NMN [cytosol]

92. O2 transport in via diffusion
   O2 [extracellular space] -> O2 [cytosol]

93. Octadecanoate transport via proton symport
   proton [extracellular space] + octadecanoate (n-C18:0) [extracellular space] -> proton [cytosol] + octadecanoate (n-C18:0) [cytosol]

94. Lead (Pb+2) ABC transporter
   ATP [cytosol] + Water [cytosol] + Lead [cytosol] -> ADP [cytosol] + proton [cytosol] + Lead [extracellular space] + hydrogenphosphate [cytosol]
   Genes: HMPREF1318_RS09805 or HMPREF1318_RS12860 or HMPREF1318_RS12865 or HMPREF1318_RS06740 or HMPREF1318_RS12645

95. Transport of Orthophosphate, EC 3.2.1.18
   proton [extracellular space] + hydrogenphosphate [extracellular space] <-> proton [cytosol] + hydrogenphosphate [cytosol]
   Genes: HMPREF1318_RS11995

96. Diphosphate exporter
   Diphosphate [cytosol] -> Diphosphate [extracellular space]
   Genes: HMPREF1318_RS11995

97. Transport of Proline via Pat4
   L-proline [extracellular space] <-> L-proline [cytosol]
   Genes: HMPREF1318_RS06315

98. L-proline transport via ABC system
   ATP [cytosol] + Water [cytosol] + L-proline [extracellular space] -> ADP [cytosol] + proton [cytosol] + hydrogenphosphate [cytosol] + L-proline [cytosol]
   Genes: (HMPREF1318_RS01790 or HMPREF1318_RS07845) or HMPREF1318_RS01775

99. L proline transport in via proton symport
   proton [extracellular space] + L-proline [extracellular space] -> proton [cytosol] + L-proline [cytosol]
   Genes: HMPREF1318_RS06315

100. Na+/Proline-L Symporter
   Sodium [extracellular space] + L-proline [extracellular space] -> Sodium [cytosol] + L-proline [cytosol]
   Genes: HMPREF1318_RS11875

101. Putrescine-ABC transport, EC 3.6.3.31
   ATP [cytosol] + Water [cytosol] + Putrescine [extracellular space] -> ADP [cytosol] + proton [cytosol] + hydrogenphosphate [cytosol] + Putrescine [cytosol]
   Genes: unknown genes and HMPREF1318_RS07030 and unknown genes

102. riboflavin transport in via proton symport reversible
   proton [extracellular space] + Riboflavin [extracellular space] <-> proton [cytosol] + Riboflavin [cytosol]

103. D-ribose transport via ABC system, EC 3.6.3.17
   ATP [cytosol] + Water [cytosol] + D-ribose [extracellular space] -> ADP [cytosol] + proton [cytosol] + hydrogenphosphate [cytosol] + D-ribose [cytosol]

104. salicin transport via PEP:Pyr PTS
   Phosphoenolpyruvate [cytosol] + Salicin [extracellular space] -> Pyruvate [cytosol] + Salicin 6-phosphate [cytosol]
   Genes: HMPREF1318_RS07515 and HMPREF1318_RS07515 and (HMPREF1318_RS11760 or HMPREF1318_RS03815) and unknown gene and HMPREF1318_RS07515

105. D sorbitol transport via PEPPyr PTS
   Phosphoenolpyruvate [cytosol] + D-glucitol [extracellular space] -> Pyruvate [cytosol] + D-Sorbitol 6-phosphate [cytosol]
   Genes: unknown genes and (HMPREF1318_RS11760 or HMPREF1318_RS03815) and unknown gene

106. L-serine reversible transport via proton symport
   proton [extracellular space] + L-serine [extracellular space] <-> proton [cytosol] + L-serine [cytosol]
   Genes: HMPREF1318_RS09885

107. spermidine transport via ABC system, EC 3.6.3.31
   ATP [cytosol] + Water [cytosol] + Spermidine [extracellular space] -> ADP [cytosol] + proton [cytosol] + hydrogenphosphate [cytosol] + Spermidine [cytosol]
   Genes: unknown genes and HMPREF1318_RS07030 and unknown gene

108. succinate transport via proton symport
   proton [extracellular space] + Succinate [extracellular space] <-> proton [cytosol] + Succinate [cytosol]

109. sucrose transport via PEP:Pyr PTS, EC 2.7.1.69
   Phosphoenolpyruvate [cytosol] + Sucrose [extracellular space] -> Pyruvate [cytosol] + Sucrose 6-phosphate [cytosol]
   Genes: HMPREF1318_RS11985 and unknown gene and HMPREF1318_RS11985 and (HMPREF1318_RS11760 or HMPREF1318_RS03815)

110. sulfate transport via ABC system, EC 3.6.3.25
   ATP [cytosol] + Water [cytosol] + sulfate [extracellular space] -> ADP [cytosol] + proton [cytosol] + hydrogenphosphate [cytosol] + sulfate [cytosol]
   Genes: HMPREF1318_RS13070

111. thiamine transport via ABC system
   ATP [cytosol] + Water [cytosol] + Thiamin [extracellular space] -> ADP [cytosol] + proton [cytosol] + hydrogenphosphate [cytosol] + Thiamin [cytosol]
   Genes: HMPREF1318_RS14010 and (HMPREF1318_RS14005 or HMPREF1318_RS15690) and HMPREF1318_RS05275

112. Thiamine Transport in via Proton Antiport
   proton [cytosol] + Thiamin [extracellular space] <-> proton [extracellular space] + Thiamin [cytosol]
   Genes: HMPREF1318_RS04715 or HMPREF1318_RS04760

113. trehalose transport via PEP:Pyr PTS, EC 2.7.1.69
   Phosphoenolpyruvate [cytosol] + Trehalose [extracellular space] -> Pyruvate [cytosol] + alpha,alpha-Trehalose 6-phosphate [cytosol]
   Genes: HMPREF1318_RS13085 and (HMPREF1318_RS03815 or HMPREF1318_RS11760) and HMPREF1318_RS13085 and unknown gene

114. L-tryptophan reversible transport via proton symport
   proton [extracellular space] + L-tryptophan [extracellular space] <-> proton [cytosol] + L-tryptophan [cytosol]

115. L-tyrosine reversible transport via proton symport
   proton [extracellular space] + L-tyrosine [extracellular space] <-> proton [cytosol] + L-tyrosine [cytosol]

116. uracil transport in via proton symport reversible
   proton [extracellular space] + uracil [extracellular space] <-> proton [cytosol] + uracil [cytosol]
   Genes: (HMPREF1318_RS04760 or HMPREF1318_RS04715) or HMPREF1318_RS02740

117. L-valine reversible transport via proton symport
   proton [extracellular space] + L-valine [extracellular space] <-> proton [cytosol] + L-valine [cytosol]
   Genes: HMPREF1318_RS11060

118. D-xylose transport via ABC system
   ATP [cytosol] + Water [cytosol] + aldehydo-D-xylose [extracellular space] -> ADP [cytosol] + proton [cytosol] + hydrogenphosphate [cytosol] + aldehydo-D-xylose [cytosol]

119. Major Facilitator (Mfs) Tcdb:2.A.18.6.3
   L-glutamate [extracellular space] + Sodium [extracellular space] -> L-glutamate [cytosol] + Sodium [cytosol]
   Genes: HMPREF1318_RS04355

120. Y+Lat2 Utilized Transport
   L-arginine [extracellular space] + Ornithine [cytosol] <-> L-arginine [cytosol] + Ornithine [extracellular space]
   Genes: HMPREF1318_RS04900 or HMPREF1318_RS02340

121. Major Facilitator(MFS) TCDB:2.A.1.14.6
   Chloride [extracellular space] <-> Chloride [cytosol]
   Genes: HMPREF1318_RS14630

122. Copper transport via ABC system, EC 3.6.3.4
   ATP [cytosol] + Cu2+ [extracellular space] + Water [cytosol] -> ADP [cytosol] + Cu2+ [cytosol] + proton [cytosol] + hydrogenphosphate [cytosol]
   Genes: HMPREF1318_RS12645 or HMPREF1318_RS06740 or HMPREF1318_RS12865 or HMPREF1318_RS09805 or HMPREF1318_RS12860

123. Copper export via ATPase, EC 3.6.3, 3.6.3.4
   ATP [cytosol] + Cu2+ [cytosol] + Water [cytosol] -> ADP [cytosol] + Cu2+ [extracellular space] + proton [cytosol] + hydrogenphosphate [cytosol]
   Genes: HMPREF1318_RS12645 or HMPREF1318_RS06740 or HMPREF1318_RS09805 or HMPREF1318_RS12865 or HMPREF1318_RS12860

124. L-lysine reversible transport via proton symport
   proton [extracellular space] + L-lysine [extracellular space] <-> proton [cytosol] + L-lysine [cytosol]
   Genes: HMPREF1318_RS03360 or HMPREF1318_RS04820

125. L-lysine transport out via proton antiport (cytoplasm to extracellular)
   proton [extracellular space] + L-lysine [cytosol] -> proton [cytosol] + L-lysine [extracellular space]
   Genes: HMPREF1318_RS03915

126. magnesium transport via ABC system, EC 3.6.3.2
   ATP [cytosol] + Water [cytosol] + magnesium [extracellular space] -> ADP [cytosol] + proton [cytosol] + magnesium [cytosol] + hydrogenphosphate [cytosol]

127. magnesium transport in/out via permease (no H+)
   magnesium [cytosol] <-> magnesium [extracellular space]
   Genes: HMPREF1318_RS07260